Mismatch repair - Micrococcus luteus
KEGG pathway mlu03430
Organism: Micrococcus luteus (Prokaryotes > Bacteria > Actinomycetota > Micrococcus)
Derived from the reference map by orthology, which does not show that the pathway is active here.
Class: Genetic Information Processing > Replication and repair

Genes
Mlut_04260: ATP-dependent DNA helicase PcrA [K03657; EC 5.6.2.4]
Mlut_15060: DNA/RNA helicase, superfamily I [K03657; EC 5.6.2.4]
Mlut_15090: DNA/RNA helicase, superfamily I [K03657; EC 5.6.2.4]
Mlut_16320: Exodeoxyribonuclease VII large subunit [K03601; EC 3.1.11.6]
Mlut_16330: Exodeoxyribonuclease VII small subunit [K03602; EC 3.1.11.6]
Mlut_00120: Single-strand binding protein family [K03111]
Mlut_09740: single stranded DNA-binding protein [K03111]
Mlut_23250: single stranded DNA-binding protein [K03111]
Mlut_13490: DNA-directed DNA polymerase III PolC [K02337; EC 2.7.7.7]
Mlut_00020: DNA polymerase III, beta subunit [K02338; EC 2.7.7.7]
Mlut_02650: DNA polymerase III, subunit gamma/tau [K02343; EC 2.7.7.7]
Mlut_12440: DNA polymerase III, delta subunit [K02340; EC 2.7.7.7]
Mlut_03680: DNA polymerase III, delta' subunit [K02341; EC 2.7.7.7]
Mlut_08390: exonuclease, DNA polymerase III, epsilon subunit family [K02342; EC 2.7.7.7]
Mlut_15120: DNA polymerase III, epsilon subunit [K02342; EC 2.7.7.7]
Mlut_05940: DNA ligase, NAD-dependent [K01972; EC 6.5.1.2]
